One subsystem of 228230.4 (emmamglass/ProbioticsAndWomensHealth), a genome-scale metabolic model of Mycolicibacterium canariasense: 12 reactions and 14 genes.
The model file names no subsystems; reactions are grouped by the subsystem or pathway that their identifiers have in BiGG, VMH, KEGG or MetaCyc, so a group may be only a fragment of its pathway.
Gene identifiers with a prefix, such as myn:MyAD_22675, appear to be sequence matches in KEGG and can belong to other species.

reaction | equation | compartment | EC | gene rule | PMID
O-Phospho-4-hydroxy-L-threonine:2-oxoglutarate aminotransferase | 4-(Phosphonooxy)-threonine + 2-Oxoglutarate <=> 2-Oxo-3-hydroxy-4-phosphobutanoate + L-Glutamate | cytosol | 2.6.1.52 | myn:MyAD_22675 | -
PYRIDOXINE-4-DEHYDROGENASE-RXN | Pyridoxol + NADP <=> Pyridoxal + NADPH + H+ | cytosol | 1.1.1.65 | mcb:Mycch_4818 or mll:B1R94_12610 or bur:Bcep18194_B1236 or bur:Bcep18194_B2855 or mft:XA26_40370 or rru:Rru_A1059 | -
Rxnbwi-11.D | ATP + Pyridoxal <=> ADP + Pyridoxal phosphate + H+ | cytosol | 2.7.1.35 | gak:X907_2843 or rsk:RSKD131_0231 | -
NAD-dependent threonine 4-phosphate dehydrogenase | NAD + 4-(Phosphonooxy)-threonine <=> 2-Amino-3-oxo-4-phosphonooxybutyrate + NADH + H+ | cytosol | 1.1.1.262 | rhj:HZY79_12550 or axy:AXYL_01844 | -
rxn05116 | H+ + 2-Amino-3-oxo-4-phosphonooxybutyrate => 3-Amino-2-oxopropyl phosphate + CO2 | cytosol | - | rhj:HZY79_12550 or axy:AXYL_01844 | -
Pyridoxine:oxygen oxidoreductase (deaminating) | O2 + Pyridoxol => H2O2 + Pyridoxal | cytosol | 1.1.3.12, 1.4.3.5 | mva:Mvan_5024 or sehc:A35E_00188 | -
Pyridoxamine:oxygen oxidoreductase (deaminating) | PM + H2O + O2 => NH3 + H2O2 + Pyridoxal | cytosol | 1.4.3.5 | mva:Mvan_5024 or sehc:A35E_00188 | -
2.7.1.35 (Plastidal) | ATP + Pyridoxol <=> ADP + H+ + Pyridoxine phosphate | cytosol | 2.7.1.-, 2.7.1.35 | gak:X907_2843 or rsk:RSKD131_0231 | -
1.4.3.5 (Plastidal) | Pyridoxine phosphate + O2 => Pyridoxal phosphate + H2O2 | cytosol | 1.4.3.5 | mva:Mvan_5024 or sehc:A35E_00188 | -
2.7.1.35 (Plastidal) | ATP + PM <=> ADP + H+ + Pyridoxamine phosphate | cytosol | 2.7.1.35 | gak:X907_2843 or rsk:RSKD131_0231 | -
1.4.3.5 (Plastidal) | Pyridoxamine phosphate + H2O + O2 => NH3 + Pyridoxal phosphate + H2O2 | cytosol | 1.4.3.5 | mva:Mvan_5024 or sehc:A35E_00188 | -
O-Phospho-4-hydroxy-L-threonine phospho-lyase (adding water) | H2O + 4-(Phosphonooxy)-threonine => 4-Hydroxy-L-threonine + Phosphate | cytosol | 4.2.3.1 | mdx:BTO20_09795 | -

Subsystem: Vitamin B6 metabolism